Mycolic acid biosynthesis in Streptomyces pristinaespiralis ATCC 25486

Class: Lipid metabolism. Proteins placed by automatic annotation (unreviewed entries).

Member: enoyl-[acyl-carrier-protein] reductase (NADH) (EC 1.3.1.9). Genes: SSDG_04407 (B5HGX3)
  a 2,3-saturated acyl-[ACP] + NAD(+) = a (2E)-enoyl-[ACP] + NADH + H(+) [RHEA:10240]
